A KEGG organism pathway
Organism: Callorhinchus milii (elephant shark) (Eukaryotes > Animals > other Vertebrates > Cartilaginous fishes)
The steps and any description are KEGG's general ones. This genome's genes are matched to them by orthology.

Reaction sequence 1:
1. 1-Phosphatidyl-D-myo-inositol => 1-Phosphatidyl-1D-myo-inositol 4-phosphate. ATP + 1-Phosphatidyl-D-myo-inositol <=> ADP + 1-Phosphatidyl-1D-myo-inositol 4-phosphate (R03361, EC 2.7.1.67). Catalysed by phosphatidylinositol 4-kinase A: pi4kab (103184004); phosphatidylinositol 4-kinase type 2: pi4k2a (103171932), pi4k2b (103175828); phosphatidylinositol 4-kinase B: pi4kb (103173892).
2. 1-Phosphatidyl-1D-myo-inositol 4-phosphate => 1-Phosphatidyl-D-myo-inositol 4,5-bisphosphate. ATP + 1-Phosphatidyl-1D-myo-inositol 4-phosphate <=> ADP + 1-Phosphatidyl-D-myo-inositol 4,5-bisphosphate (R03469, EC 2.7.1.68). Catalysed by 1-phosphatidylinositol-4-phosphate 5-kinase: pip5k1bb (103178107), 103188137; phosphatidylinositol-4-phosphate 5-kinase-like protein 1: pip5kl1 (103183041).
3. 1-Phosphatidyl-D-myo-inositol 4,5-bisphosphate => D-myo-Inositol 1,4,5-trisphosphate. 1-Phosphatidyl-D-myo-inositol 4,5-bisphosphate + H2O <=> D-myo-Inositol 1,4,5-trisphosphate + 1,2-Diacyl-sn-glycerol (R03435, EC 3.1.4.11). Catalysed by phosphatidylinositol phospholipase C, gamma-1: plcg1 (103186275); phosphatidylinositol phospholipase C, delta: 103189707, 103189708, plcd4b (103189804); phosphatidylinositol phospholipase C, beta: 103171709, 103187499, 103187635; phosphatidylinositol phospholipase C, gamma-2: plcg2 (103175953); phosphatidylinositol phospholipase C, epsilon: plce1 (103180693); phosphatidylinositol phospholipase C, zeta: 103185584; phosphatidylinositol phospholipase C, eta: plch1 (103175732), plch2a (103184263).
4. D-myo-Inositol 1,4,5-trisphosphate => 1D-myo-Inositol 1,3,4,5-tetrakisphosphate. ATP + D-myo-Inositol 1,4,5-trisphosphate <=> ADP + 1D-myo-Inositol 1,3,4,5-tetrakisphosphate (R03433, EC 2.7.1.127). Catalysed by 1D-myo-inositol-triphosphate 3-kinase: itpka (103176143), itpkb (103187625), 103190888.

Reaction sequence 2:
1. 1D-myo-Inositol 1,3,4,5-tetrakisphosphate => 1D-myo-Inositol 1,3,4-trisphosphate. 1D-myo-Inositol 1,3,4,5-tetrakisphosphate + H2O <=> 1D-myo-Inositol 1,3,4-trisphosphate + Orthophosphate (R03430, EC 3.1.3.56). Catalysed by inositol polyphosphate 5-phosphatase INPP5A: inpp5a (103180430); inositol polyphosphate 5-phosphatase INPP5J/K: inpp5ka (103180576), inpp5jb (103184062).
2. 1D-myo-Inositol 1,3,4-trisphosphate => D-myo-Inositol 3,4-bisphosphate. 1D-myo-Inositol 1,3,4-trisphosphate + H2O <=> D-myo-Inositol 3,4-bisphosphate + Orthophosphate (R03427, EC 3.1.3.57). Catalysed by inositol polyphosphate 1-phosphatase: inpp1 (103176536).
3. D-myo-Inositol 3,4-bisphosphate => 1D-myo-Inositol 3-phosphate. D-myo-Inositol 3,4-bisphosphate + H2O <=> 1D-myo-Inositol 3-phosphate + Orthophosphate (R04372, EC 3.1.3.66). Catalysed by inositol polyphosphate-4-phosphatase: 103177132.
4. 1D-myo-Inositol 3-phosphate => myo-Inositol. 1D-myo-Inositol 3-phosphate + H2O <=> myo-Inositol + Orthophosphate (R01187, EC 3.1.3.25). Catalysed by myo-inositol-1(or 4)-monophosphatase: impa1 (103180747).

Reaction sequence 3:
1. 1D-myo-Inositol 1,3,4-trisphosphate => 1D-myo-Inositol 1,3,4,6-tetrakisphosphate. ATP + 1D-myo-Inositol 1,3,4-trisphosphate <=> ADP + 1D-myo-Inositol 1,3,4,6-tetrakisphosphate (R03429, EC 2.7.1.159). Catalysed by inositol-1,3,4-trisphosphate 5/6-kinase / inositol-tetrakisphosphate 1-kinase: itpk1a (103185398).
2. 1D-myo-Inositol 1,3,4,6-tetrakisphosphate => 1D-myo-Inositol 1,3,4,5,6-pentakisphosphate. ATP + 1D-myo-Inositol 1,3,4,6-tetrakisphosphate <=> ADP + 1D-myo-Inositol 1,3,4,5,6-pentakisphosphate (R03478, EC 2.7.1.140). Catalysed by inositol-polyphosphate multikinase: ipmkb (103180913).
3. 1D-myo-Inositol 1,3,4,5,6-pentakisphosphate => Phytic acid. Phytic acid + ADP <=> 1D-myo-Inositol 1,3,4,5,6-pentakisphosphate + ATP (R05202, EC 2.7.1.158). Catalysed by inositol-pentakisphosphate 2-kinase: ippk (103188780).

Further reactions:
* 1-Phosphatidyl-D-myo-inositol => Inositol 1-phosphate. 1-Phosphatidyl-D-myo-inositol + H2O <=> Inositol 1-phosphate + 1,2-Diacyl-sn-glycerol (R03332, EC 3.1.4.11). Catalysed by phosphatidylinositol phospholipase C, gamma-1: plcg1; phosphatidylinositol phospholipase C, delta: 103189707, 103189708, plcd4b; phosphatidylinositol phospholipase C, beta: 103171709, 103187499, 103187635; phosphatidylinositol phospholipase C, gamma-2: plcg2; phosphatidylinositol phospholipase C, epsilon: plce1; phosphatidylinositol phospholipase C, zeta: 103185584; phosphatidylinositol phospholipase C, eta: plch1, plch2a.
* Inositol 1-phosphate => myo-Inositol. Inositol 1-phosphate + H2O <=> myo-Inositol + Orthophosphate (R01185, EC 3.1.3.25). Catalysed by myo-inositol-1(or 4)-monophosphatase: impa1.
* 3-Oxopropanoate => Acetyl-CoA. 3-Oxopropanoate + CoA + NAD+ <=> Acetyl-CoA + CO2 + NADH + H+ (R00705, EC 1.2.1.18, 1.2.1.27). Catalysed by malonate-semialdehyde dehydrogenase (acetylating) / methylmalonate-semialdehyde dehydrogenase: aldh6a1 (103186796).
* 3-Oxopropanoate => Acetyl-CoA. 3-Oxopropanoate + CoA + NADP+ <=> Acetyl-CoA + CO2 + NADPH + H+ (R00706, EC 1.2.1.18). Catalysed by malonate-semialdehyde dehydrogenase (acetylating) / methylmalonate-semialdehyde dehydrogenase: aldh6a1.
* myo-Inositol => D-Glucuronate. myo-Inositol + Oxygen <=> D-Glucuronate + H2O (R01184, EC 1.13.99.1). Catalysed by inositol oxygenase: miox (103190008).
* 1-Phosphatidyl-D-myo-inositol => 1-Phosphatidyl-1D-myo-inositol 3-phosphate. ATP + 1-Phosphatidyl-D-myo-inositol <=> ADP + 1-Phosphatidyl-1D-myo-inositol 3-phosphate (R03362, EC 2.7.1.137, 2.7.1.154). Catalysed by phosphatidylinositol 3-kinase: pik3c3 (103181014); phosphatidylinositol-4-phosphate 3-kinase: pik3c2a (103174900), pik3c2b (103182539).
* 1-Phosphatidyl-1D-myo-inositol 3-phosphate => 1-Phosphatidyl-D-myo-inositol. 1-Phosphatidyl-1D-myo-inositol 3-phosphate + H2O <=> 1-Phosphatidyl-D-myo-inositol + Orthophosphate (R03363, EC 3.1.3.64, 3.1.3.67). Catalysed by myotubularin: mtm1 (103178361); phosphatidylinositol-3,4,5-trisphosphate 3-phosphatase and dual-specificity protein phosphatase PTEN: ptenb (103180851).
* Phosphatidylinositol-3,4,5-trisphosphate => 1-Phosphatidyl-D-myo-inositol 4,5-bisphosphate. Phosphatidylinositol-3,4,5-trisphosphate + H2O <=> 1-Phosphatidyl-D-myo-inositol 4,5-bisphosphate + Orthophosphate (R04513, EC 3.1.3.67). Catalysed by phosphatidylinositol-3,4,5-trisphosphate 3-phosphatase and dual-specificity protein phosphatase PTEN: ptenb.
* 1-Phosphatidyl-D-myo-inositol 4,5-bisphosphate => 1-Phosphatidyl-1D-myo-inositol 4-phosphate. 1-Phosphatidyl-D-myo-inositol 4,5-bisphosphate + H2O <=> 1-Phosphatidyl-1D-myo-inositol 4-phosphate + Orthophosphate (R04404, EC 3.1.3.36). Catalysed by inositol polyphosphate 5-phosphatase INPP5B/F: ocrl (103177560), inpp5b (103179631); inositol polyphosphate 5-phosphatase INPP5E: inpp5e (103184698); synaptojanin: 103181657, synj1 (103187290).
* 1-Phosphatidyl-1D-myo-inositol 4-phosphate => 1-Phosphatidyl-1D-myo-inositol 3,4-bisphosphate. ATP + 1-Phosphatidyl-1D-myo-inositol 4-phosphate <=> ADP + 1-Phosphatidyl-1D-myo-inositol 3,4-bisphosphate (R05795, EC 2.7.1.154). Catalysed by phosphatidylinositol-4-phosphate 3-kinase: pik3c2a, pik3c2b.
* 1-Phosphatidyl-1D-myo-inositol 3,4-bisphosphate => 1-Phosphatidyl-1D-myo-inositol 3-phosphate. 1-Phosphatidyl-1D-myo-inositol 3,4-bisphosphate + H2O <=> 1-Phosphatidyl-1D-myo-inositol 3-phosphate + Orthophosphate (R07299, EC 3.1.3.66). Catalysed by inositol polyphosphate-4-phosphatase: 103177132.
* 1-Phosphatidyl-1D-myo-inositol 3-phosphate => 1-Phosphatidyl-1D-myo-inositol 3,5-bisphosphate. ATP + 1-Phosphatidyl-1D-myo-inositol 3-phosphate <=> ADP + 1-Phosphatidyl-1D-myo-inositol 3,5-bisphosphate (R05802, EC 2.7.1.150). Catalysed by 1-phosphatidylinositol-3-phosphate 5-kinase: pikfyve (103182931).
* 1-Phosphatidyl-1D-myo-inositol 3,5-bisphosphate => 1-Phosphatidyl-1D-myo-inositol 5-phosphate. 1-Phosphatidyl-1D-myo-inositol 3,5-bisphosphate + H2O <=> 1-Phosphatidyl-1D-myo-inositol 5-phosphate + Orthophosphate (R10928, EC 3.1.3.95). Catalysed by myotubularin: mtm1; myotubularin-related protein 1/2: mtmr1b (103178360), mtmr2 (103184098); myotubularin-related protein 3/4: mtmr4 (103180496), mtmr3 (103184352); myotubularin-related protein 6/7/8: mtmr7b (103178229), mtmr8 (103178658), mtmr6 (103183266); myotubularin-related protein 14: mtmr14 (103176603).
* 1-Phosphatidyl-1D-myo-inositol 5-phosphate => 1-Phosphatidyl-D-myo-inositol 4,5-bisphosphate. ATP + 1-Phosphatidyl-1D-myo-inositol 5-phosphate <=> ADP + 1-Phosphatidyl-D-myo-inositol 4,5-bisphosphate (R05803, EC 2.7.1.149). Catalysed by 1-phosphatidylinositol-5-phosphate 4-kinase: pip4k2aa (103176337), 103189073, 103190206.
* 1-Phosphatidyl-D-myo-inositol 4,5-bisphosphate => Phosphatidylinositol-3,4,5-trisphosphate. ATP + 1-Phosphatidyl-D-myo-inositol 4,5-bisphosphate <=> ADP + Phosphatidylinositol-3,4,5-trisphosphate (R04545, EC 2.7.1.153). Catalysed by phosphatidylinositol-4,5-bisphosphate 3-kinase catalytic subunit alpha/beta/delta: pik3cb (103175241), pik3ca (103175843), pik3cd (103184230); phosphatidylinositol-4,5-bisphosphate 3-kinase catalytic subunit gamma: pik3cg (103175665), si:rp71-17i16.5 (103176691).
* Phosphatidylinositol-3,4,5-trisphosphate => 1-Phosphatidyl-1D-myo-inositol 3,4-bisphosphate. Phosphatidylinositol-3,4,5-trisphosphate + H2O <=> 1-Phosphatidyl-1D-myo-inositol 3,4-bisphosphate + Orthophosphate (R09827, EC 3.1.3.36, 3.1.3.86). Catalysed by inositol polyphosphate 5-phosphatase INPP5B/F: ocrl, inpp5b; phosphatidylinositol-3,4,5-trisphosphate 5-phosphatase 1: inpp5d (103185799); phosphatidylinositol-3,4,5-trisphosphate 5-phosphatase 2: inppl1a (103179101); inositol polyphosphate 5-phosphatase INPP5E: inpp5e; synaptojanin: 103181657, synj1.
* 1-Phosphatidyl-1D-myo-inositol 3,5-bisphosphate => 1-Phosphatidyl-1D-myo-inositol 3-phosphate. 1-Phosphatidyl-1D-myo-inositol 3,5-bisphosphate + H2O <=> 1-Phosphatidyl-1D-myo-inositol 3-phosphate + Orthophosphate (R12124, EC 3.1.3.-). Catalysed by phosphatidylinositol 3,5-bisphosphate 5-phosphatase: fig4a (103178248).
* 1-Phosphatidyl-1D-myo-inositol 4-phosphate => 1-Phosphatidyl-D-myo-inositol. 1-Phosphatidyl-1D-myo-inositol 4-phosphate + H2O <=> 1-Phosphatidyl-D-myo-inositol + Orthophosphate (R11680, EC 3.1.3.-). Catalysed by phosphatidylinositol 4-phosphatase: 103183929; phosphatidylinositol 4-phosphatase: inpp5f (103185456).
* D-myo-Inositol 1,4,5-trisphosphate => 1D-myo-Inositol 1,4-bisphosphate. D-myo-Inositol 1,4,5-trisphosphate + H2O <=> 1D-myo-Inositol 1,4-bisphosphate + Orthophosphate (R03394, EC 3.1.3.56). Catalysed by inositol polyphosphate 5-phosphatase INPP5A: inpp5a; inositol polyphosphate 5-phosphatase INPP5J/K: inpp5ka, inpp5jb.
* 1D-myo-Inositol 1,4-bisphosphate => myo-Inositol 4-phosphate. 1D-myo-Inositol 1,4-bisphosphate + H2O <=> myo-Inositol 4-phosphate + Orthophosphate (R03393, EC 3.1.3.57). Catalysed by inositol polyphosphate 1-phosphatase: inpp1.
* myo-Inositol 4-phosphate => myo-Inositol. myo-Inositol 4-phosphate + H2O <=> myo-Inositol + Orthophosphate (R01186, EC 3.1.3.25). Catalysed by myo-inositol-1(or 4)-monophosphatase: impa1.
* D-myo-Inositol 1,4,5-trisphosphate => 1D-myo-Inositol 1,4,5,6-tetrakisphosphate. ATP + D-myo-Inositol 1,4,5-trisphosphate <=> ADP + 1D-myo-Inositol 1,4,5,6-tetrakisphosphate (R05800, EC 2.7.1.151). Catalysed by inositol-polyphosphate multikinase: ipmkb.
* 1D-myo-Inositol 1,4,5,6-tetrakisphosphate => 1D-myo-Inositol 1,3,4,5,6-pentakisphosphate. ATP + 1D-myo-Inositol 1,4,5,6-tetrakisphosphate <=> ADP + 1D-myo-Inositol 1,3,4,5,6-pentakisphosphate (R05801, EC 2.7.1.151). Catalysed by inositol-polyphosphate multikinase: ipmkb.
* 1D-myo-Inositol 1,3,4,5-tetrakisphosphate => D-myo-Inositol 1,4,5-trisphosphate. 1D-myo-Inositol 1,3,4,5-tetrakisphosphate + H2O <=> D-myo-Inositol 1,4,5-trisphosphate + Orthophosphate (R03434, EC 3.1.3.62). Catalysed by multiple inositol-polyphosphate phosphatase / 2,3-bisphosphoglycerate 3-phosphatase: minpp1b (103180855).
* 1D-myo-Inositol 1,3,4-trisphosphate => 1D-myo-Inositol 1,3,4,5-tetrakisphosphate. ATP + 1D-myo-Inositol 1,3,4-trisphosphate <=> ADP + 1D-myo-Inositol 1,3,4,5-tetrakisphosphate (R03428, EC 2.7.1.159). Catalysed by inositol-1,3,4-trisphosphate 5/6-kinase / inositol-tetrakisphosphate 1-kinase: itpk1a.
* Phytic acid => 1-Diphosinositol pentakisphosphate. ATP + Phytic acid <=> ADP + 1-Diphosinositol pentakisphosphate (R05799, EC 2.7.4.24). Catalysed by inositol-hexakisphosphate/diphosphoinositol-pentakisphosphate 1-kinase: ppip5k2 (103178403), ppip5k1a (103188433).
* 1-Diphosinositol pentakisphosphate => 1D-myo-Inositol 1,5-bis(diphosphate) 2,3,4,6-tetrakisphosphate. ATP + 1-Diphosinositol pentakisphosphate <=> ADP + 1D-myo-Inositol 1,5-bis(diphosphate) 2,3,4,6-tetrakisphosphate (R10548, EC 2.7.4.21). Catalysed by inositol-hexakisphosphate 5-kinase: ip6k2 (103176653), ip6k1 (103176753), 103179118.
* Phytic acid => 5-PP-InsP5. ATP + Phytic acid <=> ADP + 5-PP-InsP5 (R09087, EC 2.7.4.21). Catalysed by inositol-hexakisphosphate 5-kinase: ip6k2, ip6k1, 103179118.
* 5-PP-InsP5 => 1D-myo-Inositol 1,5-bis(diphosphate) 2,3,4,6-tetrakisphosphate. ATP + 5-PP-InsP5 <=> ADP + 1D-myo-Inositol 1,5-bis(diphosphate) 2,3,4,6-tetrakisphosphate (R08964, EC 2.7.4.24). Catalysed by inositol-hexakisphosphate/diphosphoinositol-pentakisphosphate 1-kinase: ppip5k2, ppip5k1a.
* D-myo-Inositol 1,3-bisphosphate => Inositol 1-phosphate. D-myo-Inositol 1,3-bisphosphate + H2O <=> Inositol 1-phosphate + Orthophosphate (R03330, EC 3.1.3.64). Catalysed by myotubularin: mtm1.
* 1D-myo-Inositol 3,4,5,6-tetrakisphosphate <=> 1D-myo-Inositol 1,3,4,5,6-pentakisphosphate. ATP + 1D-myo-Inositol 3,4,5,6-tetrakisphosphate <=> ADP + 1D-myo-Inositol 1,3,4,5,6-pentakisphosphate (R03479, EC 2.7.1.134). Catalysed by inositol-1,3,4-trisphosphate 5/6-kinase / inositol-tetrakisphosphate 1-kinase: itpk1a.
* D-Glucose 6-phosphate <=> 1D-myo-Inositol 3-phosphate (R07324, EC 5.5.1.4). Catalysed by myo-inositol-1-phosphate synthase: isyna1 (103182033).

Compounds on the reference map, across all species:
Acetyl-CoA; D-Glucose 6-phosphate; Glycerone phosphate; D-Glyceraldehyde 3-phosphate; myo-Inositol; D-Glucuronate; 3-Oxopropanoate; D-Tagaturonate; 1,2-Diacyl-sn-glycerol; 2,4,6/3,5-Pentahydroxycyclohexanone; Inositol 1-phosphate; 1-Phosphatidyl-D-myo-inositol; Phytic acid; 1D-myo-Inositol 1,4-bisphosphate; 1D-myo-Inositol 1,3,4-trisphosphate; D-myo-Inositol 1,4,5-trisphosphate; 1D-myo-Inositol 1,3,4,5-tetrakisphosphate; 1-Phosphatidyl-1D-myo-inositol 4-phosphate; 1D-myo-Inositol 1,3,4,5,6-pentakisphosphate; myo-Inositol 4-phosphate; D-Bornesitol; L-Bornesitol; 1D-myo-Inositol 3-phosphate; D-myo-Inositol 1,3-bisphosphate; D-myo-Inositol 3,4-bisphosphate; 3D-3,5/4-Trihydroxycyclohexane-1,2-dione; 1D-myo-Inositol 1,3,4,6-tetrakisphosphate; 1D-myo-Inositol 3,4,5,6-tetrakisphosphate; 1-Phosphatidyl-1D-myo-inositol 3-phosphate; D-myo-Inositol 1,2,4,5,6-pentakisphosphate; Inositol 1,2,3,5,6-pentakisphosphate; 1-Phosphatidyl-D-myo-inositol 4,5-bisphosphate; Phosphatidylinositol-3,4,5-trisphosphate; scyllo-Inositol; 2-Deoxy-5-keto-D-gluconic acid; 2-Deoxy-5-keto-D-gluconic acid 6-phosphate; 1-Diphosinositol pentakisphosphate; 5-PP-InsP5; 1-Phosphatidyl-1D-myo-inositol 3,4-bisphosphate; 1D-myo-Inositol 1,4,5,6-tetrakisphosphate; 1-Phosphatidyl-1D-myo-inositol 3,5-bisphosphate; 1-Phosphatidyl-1D-myo-inositol 5-phosphate; 5-Deoxy-D-glucuronate; CDP-1L-myo-inositol; Bis(1L-myo-inositol)-3,1'-phosphate 1-phosphate; 1D-chiro-Inositol; 1-Keto-D-chiro-inositol; 1D-myo-Inositol 1,5-bis(diphosphate) 2,3,4,6-tetrakisphosphate; 3-Dehydro-scyllo-inosose; 5-Dehydro-L-gluconate

This pathway is Inositol phosphate metabolism - Callorhinchus milii (elephant shark).
KEGG pathway cmk00562
Class: Metabolism > Carbohydrate metabolism

Modules complete in this genome:
* Inositol phosphate metabolism, PI=> PIP2 => Ins(1,4,5)P3 => Ins(1,3,4,5)P4 (M00130)
* Inositol phosphate metabolism, Ins(1,3,4,5)P4 => Ins(1,3,4)P3 => myo-inositol (M00131)
* Inositol phosphate metabolism, Ins(1,3,4)P3 => phytate (M00132)

Related pathways:
* Glycolysis / Gluconeogenesis; Citrate cycle (TCA cycle); Pentose and glucuronate interconversions; Glycerophospholipid metabolism
